# Methane metabolism - Propioniciclava sp. MC1595
KEGG pathway brt00680
Organism: Propioniciclava sp. MC1595 (Prokaryotes > Bacteria > Actinomycetota > Propioniciclava)
The steps and any description are KEGG's general ones. This genome's genes are matched to them by orthology.
Class: Metabolism > Energy metabolism

Methane is metabolized principally by methanotrophs and methanogens in the global carbon cycle. Methanotrophs consume methane as the only source of carbon, while methanogens produce methane as a metabolic byproduct. Methylotrophs, which are microorganisms that can obtain energy for growth by oxidizing one-carbon compounds, such as methanol and methane, are situated between methanotrophs and methanogens. Methanogens can obtain energy for growth by converting a limited number of substrates to methane under anaerobic conditions. Three types of methanogenic pathways are known: CO2 to methane, methanol to methane, and acetate to methane. Methanogens use 2-mercaptoethanesulfonate (CoM; coenzyme M) as the terminal methyl carrier in methanogenesis and have four enzymes for CoM biosynthesis. Coenzyme B-Coenzyme M heterodisulfide reductase (Hdr), requiring for the final reaction steps of methanogenic pathway, is divided into two types: cytoplasmic HdrABC in most methanogens and membrane-bound HdrED in Methanosarcina species. In methanotrophs and methyltrophs methane is oxidized to form formaldehyde, which is at the diverging point for further oxidation to CO2 for energy source and assimilation for biosynthesis. There are three pathways that convert formaldehyde to C2 or C3 compounds: serine pathway, ribulose monophosphate pathway, and xylulose monophosphate pathway. The first two pathways are found in prokaryotes and the third is found in yeast. As a special case of methylotrophs, various amines can be used as carbon sources in trimethylamine metabolism.

## Serine biosynthesis, glycerate-3P => serine (module M00020, complete in this genome)
1) 3-Phospho-D-glycerate => 3-Phosphonooxypyruvate. 3-Phospho-D-glycerate + NAD+ <=> 3-Phosphonooxypyruvate + NADH + H+ (R01513, EC 1.1.1.95). Catalysed by D-3-phosphoglycerate dehydrogenase / 2-oxoglutarate reductase: serA (J4N02_09290), J4N02_12220.
2) 3-Phosphonooxypyruvate => O-Phospho-L-serine. O-Phospho-L-serine + 2-Oxoglutarate <=> 3-Phosphonooxypyruvate + L-Glutamate (R04173, EC 2.6.1.52). Catalysed by phosphoserine aminotransferase: serC (J4N02_12215).
3) O-Phospho-L-serine => L-Serine. O-Phospho-L-serine + H2O <=> L-Serine + Orthophosphate (R00582, EC 3.1.3.3). Catalysed by phosphoserine phosphatase: serB (J4N02_16035); phosphoserine / homoserine phosphotransferase: thrH (J4N02_09195).

## Formaldehyde assimilation, ribulose monophosphate pathway (module M00345, partly present)
1) D-Ribulose 5-phosphate + Formaldehyde => D-arabino-Hex-3-ulose 6-phosphate. Reaction R05338. No gene is listed for this step.
2) D-arabino-Hex-3-ulose 6-phosphate => D-Fructose 6-phosphate. Reaction R05339. No gene is listed for this step.
3) D-Fructose 6-phosphate => D-Fructose 1,6-bisphosphate. ATP + D-Fructose 6-phosphate <=> ADP + D-Fructose 1,6-bisphosphate (R00756, EC 2.7.1.11). Catalysed by 6-phosphofructokinase 1: J4N02_05305; 6-phosphofructokinase 2: J4N02_12900, J4N02_15035.
4) D-Fructose 1,6-bisphosphate <=> D-Glyceraldehyde 3-phosphate. D-Fructose 1,6-bisphosphate <=> Glycerone phosphate + D-Glyceraldehyde 3-phosphate (R01068, EC 4.1.2.13). Catalysed by fructose-bisphosphate aldolase, class II: fbaA (J4N02_04310).

## Further reactions
* Glycine => L-Serine. 5,10-Methylenetetrahydrofolate + Glycine + H2O <=> Tetrahydrofolate + L-Serine (R00945, EC 2.1.2.1). Catalysed by glycine hydroxymethyltransferase: J4N02_13695.
* 2-Phospho-D-glycerate <=> Phosphoenolpyruvate. 2-Phospho-D-glycerate <=> Phosphoenolpyruvate + H2O (R00658, EC 4.2.1.11). Catalysed by enolase 1/2/3: eno (J4N02_13010).
* Phosphoenolpyruvate => Oxaloacetate. Orthophosphate + Oxaloacetate <=> H2O + Phosphoenolpyruvate + CO2 (R00345, EC 4.1.1.31). Catalysed by phosphoenolpyruvate carboxylase: ppc (J4N02_09035).
* Oxaloacetate => (S)-Malate. (S)-Malate + NAD+ <=> Oxaloacetate + NADH + H+ (R00342, EC 1.1.1.37). Catalysed by malate dehydrogenase: J4N02_10510.
* Acetate <=> Acetyl phosphate. ATP + Acetate <=> ADP + Acetyl phosphate (R00315, EC 2.7.2.1). Catalysed by acetate kinase: J4N02_01340.
* Acetyl phosphate <=> Acetyl-CoA. Acetyl-CoA + Orthophosphate <=> CoA + Acetyl phosphate (R00230, EC 2.3.1.8). Catalysed by phosphate acetyltransferase: pta (J4N02_01345).
* Acetate <=> Acetyl-CoA. ATP + Acetate + CoA <=> AMP + Diphosphate + Acetyl-CoA (R00235, EC 6.2.1.1). Catalysed by acetyl-CoA synthetase: J4N02_06210, J4N02_14345.
* (2R)-3-Sulfolactate => 3-Sulfopyruvate. (2R)-3-Sulfolactate + NAD+ <=> 3-Sulfopyruvate + NADH + H+ (R07136, EC 1.1.1.37). Catalysed by malate dehydrogenase: J4N02_10510.
* D-Fructose 1,6-bisphosphate => D-Fructose 6-phosphate. D-Fructose 1,6-bisphosphate + H2O <=> D-Fructose 6-phosphate + Orthophosphate (R00762, EC 3.1.3.11). Catalysed by fructose-1,6-bisphosphatase II: glpX (J4N02_12700).
* L-Serine => 5,10-Methylenetetrahydromethanopterin. L-Serine + 5,6,7,8-Tetrahydromethanopterin <=> 5,10-Methylenetetrahydromethanopterin + Glycine + H2O (R09099, EC 2.1.2.1). Catalysed by glycine hydroxymethyltransferase: J4N02_13695.
* 2-Phospho-D-glycerate <=> 3-Phospho-D-glycerate (R01518, EC 5.4.2.11). Catalysed by 2,3-bisphosphoglycerate-dependent phosphoglycerate mutase: J4N02_08675, J4N02_13750.

## Modules complete in this genome
* Serine biosynthesis, glycerate-3P => serine (M00020)
